Hexose metabolism in Brucella thiophenivorans

Class: Carbohydrate metabolism. Proteins placed by automatic annotation (unreviewed entries).

Member: aldose 1-epimerase (EC 5.1.3.3). Genes: CEV31_2251 (A0A256FWV5)
  alpha-D-glucose = beta-D-glucose [RHEA:10264]
